Momilactone biosynthesis

Organism: Corchorus capsularis
Source: Plant Reactome R-CCP-1119308; GO: diterpene phytoalexin biosynthetic process (GO:0051502)

Inferred computationally, by protein orthology, from the curated rice pathway; names of forms and residue numbers follow that pathway's proteins.

Part of: Secondary metabolism

Steps, following the curated links (steps without a link are placed after those that make their inputs):

1. geranylgeranyl diphosphate->syn-copalyl diphosphate
geranylgeranyl diphosphate → syn-copalyl diphosphate
Takes place in: plastid stroma
Catalyst: Homologues of ent-kaurene synthase (LOC_OS04G09900.1)
Where:
  geranylgeranyl diphosphate = 2-trans,6-trans,10-trans-geranylgeranyl diphosphate
  syn-copalyl diphosphate = 5alpha,9beta,10alpha-labda-8(20),13-dien-15-yl diphosphate
  Homologues of ent-kaurene synthase (LOC_OS04G09900.1) = any of CCACVL1_14882, CCACVL1_02754
Followed by: step 2

2. syn-copalyl diphosphate->9beta-pimara-7,15-diene
syn-copalyl diphosphate → 9beta-pimara-7,15-diene
Takes place in: plastid stroma
Catalyst: CCACVL1_03450

3. 3beta-Hydroxy-9beta-pimara-7,15-diene-19,6beta-olide->momilactone A
3beta-Hydroxy-9beta-pimara-7,15-diene-19,6beta-olide → momilactone A
Takes place in: plastid stroma
Catalyst: CCACVL1_11950

Participating genes (4): CCACVL1_02754, CCACVL1_03450, CCACVL1_11950, CCACVL1_14882